Organism: Haloactinospora alba. Proteins placed by automatic annotation (unreviewed entries).

Member: 5-amino-6-(D-ribitylamino)uracil--L-tyrosine 4-hydroxyphenyl transferase (EC 2.5.1.147); 7,8-didemethyl-8-hydroxy-5-deazariboflavin synthase (EC 4.3.1.32). Genes: FHX37_0298 (A0A543NF87)
  5-amino-6-(D-ribitylamino)uracil + L-tyrosine + S-adenosyl-L-methionine = 5-amino-5-(4-hydroxybenzyl)-6-(D-ribitylimino)-5,6-dihydrouracil + 2-iminoacetate + 5'-deoxyadenosine + L-methionine + H(+) [RHEA:55200]
  5-amino-5-(4-hydroxybenzyl)-6-(D-ribitylimino)-5,6-dihydrouracil + S-adenosyl-L-methionine = 7,8-didemethyl-8-hydroxy-5-deazariboflavin + 5'-deoxyadenosine + L-methionine + NH4(+) + H(+) [RHEA:55204]

Pathway: coenzyme F0 biosynthesis (cofactor biosynthesis) in Haloactinospora alba.
